phaeogem Pylaiella littoralis: arsenic detoxification (yeast)
Organism: Pylaiella littoralis
3 reactions and 2 genes.

1. arsenate reductase (glutaredoxin) (RXN-982)
   arsenate + glutathione + a reduced glutaredoxin + 2 H+ → arsenous acid + a [glutaredoxin]-glutathione disulfide + H2O  (cytosol)
   Genes: (P_littoralis_Contig326_50_2) or (P_littoralis_Contig42_166_2)

2. RXN-21019
   arsenous acid + 3 glutathione → arsenic triglutathione + 3 H2O  (cytosol)

3. RXN-22315
   arsenous acid ⇌ arsenite + H+  (cytosol)